EMBL GEMs Mycobacterium lentiflavum CSUR P1491: Membrane bioenergetics
Organism: Mycobacterium lentiflavum CSUR P1491
3 reactions and 1 gene.
The model file names no subsystems; reactions are grouped by the subsystem or pathway that their identifiers have in BiGG, VMH, KEGG or MetaCyc, so a group may be only a fragment of its pathway.

1. FMN reductase  NADPH dependent (FMNRy)
   FMN + H+ + NADPH → NADP+ + Flavin mononucleotide reduced  (cytosol)

2. NADH dehydrogenase  Menaquinone 7  no proton (NADH4)
   H+ + NADH + Menaquinone 7 → NAD+ + Menaquinol 7  (cytosol)
   Genes: WP_090602219.1

3. Nitrate reductase (NTR3B)
   2 H+ [cytosol] + Nitrate [cytosol] + Menaquinol 7 [cytosol] → H2O [cytosol] + Nitrite [cytosol] + 2 H+ [extracellular space] + Menaquinone 7 [cytosol]